EMBL GEMs Gemmobacter megaterium DSM 26375: Lysine biosynthesis
Organism: Gemmobacter megaterium DSM 26375
3 reactions and 2 genes.
The model file names no subsystems; reactions are grouped by the subsystem or pathway that their identifiers have in BiGG, VMH, KEGG or MetaCyc, so a group may be only a fragment of its pathway.

1. L-2,3,4,5-tetrahydrodipicolinate N2-acetyltransferase, EC 2.3.1.89
   Acetyl-CoA + H2O + 2,3,4,5-Tetrahydrodipicolinate -> CoA + N-Acetyl-L-2-amino-6-oxopimelate  (cytosol)
   Genes: WP_076533959.1

2. E N-acetyl-L,L-diaminopimelate aminotransferase, EC 2.6.1.-
   L-Glutamate + N-Acetyl-L-2-amino-6-oxopimelate <-> 2-Oxoglutarate + N6-Acetyl-LL-2,6-diaminoheptanedioate  (cytosol)
   Genes: WP_076527686.1

3. N-acetyl-L,L-diaminopimelate deacetylase, EC 3.5.1.47
   H2O + N6-Acetyl-LL-2,6-diaminoheptanedioate <-> LL-2,6-Diaminoheptanedioate + Acetate  (cytosol)